Organism: Maridesulfovibrio salexigens DSM 2638, genome GCF_000023445.1 (Thermodesulfobacteriota); 38 of 67 orthologous groups of one pathway present.

- DusA, tRNA-dihydrouridine synthase (COG0042; EC 1.3.1.91): DESAL_RS01865 (WP_012765962.1, 348 aa), DESAL_RS05870 (WP_015851052.1, 323 aa)
  (1) 5,6-dihydrouridine(20) in tRNA + NADP(+) = uridine(20) in tRNA + NADPH + H(+). (2) 5,6-dihydrouridine(20) in tRNA + NAD(+) = uridine(20) in tRNA + NADH + H(+)
- MiaA, tRNA A37 N6-isopentenylltransferase MiaA (COG0324; EC 2.5.1.75): DESAL_RS12125 (WP_015852282.1, 306 aa)
  adenosine(37) in tRNA + dimethylallyl diphosphate = N(6)-dimethylallyladenosine(37) in tRNA + diphosphate
- MiaB, tRNA A37 methylthiotransferase MiaB (COG0621; EC 2.8.4.3): DESAL_RS12500 (WP_015852357.1, 458 aa), DESAL_RS14290 (WP_015852689.1, 429 aa), DESAL_RS18185 (WP_015853431.1, 437 aa)
  N(6)-dimethylallyladenosine(37) in tRNA + (sulfur carrier)-SH + AH2 + 2 S-adenosyl-L-methionine = 2-methylsulfanyl-N(6)-dimethylallyladenosine(37) in tRNA + (sulfur carrier)-H + 5'-deoxyadenosine + L-methionine + A + S-adenosyl-L-homocysteine + 2 H(+)
- TsaB, tRNA A37 threonylcarbamoyladenosine modification protein TsaB (COG1214): DESAL_RS06295 (WP_015851132.1, 267 aa)
- TsaC, tRNA A37 threonylcarbamoyladenosine synthetase subunit TsaC/SUA5/YrdC (COG0009; EC 2.7.7.87): DESAL_RS14160 (WP_015852663.1, 202 aa)
  L-threonine + hydrogencarbonate + ATP = L-threonylcarbamoyladenylate + diphosphate + H2O
- TsaD, tRNA A37 threonylcarbamoyltransferase TsaD (COG0533; EC 2.3.1.234): DESAL_RS09095 (WP_015851694.1, 356 aa)
  L-threonylcarbamoyladenylate + adenosine(37) in tRNA = N(6)-L-threonylcarbamoyladenosine(37) in tRNA + AMP + H(+)
- TsaE, tRNA A37 threonylcarbamoyladenosine biosynthesis protein TsaE (COG0802): DESAL_RS10015 (WP_015851872.1, 164 aa)
- TcdA, tRNA A37 threonylcarbamoyladenosine dehydratase (COG1179): DESAL_RS13385 (WP_015852520.1, 207 aa)
- TrmD, tRNA G37 N-methylase TrmD (COG0336; EC 2.1.1.228): DESAL_RS01030 (WP_012765794.1, 436 aa)
  guanosine(37) in tRNA + S-adenosyl-L-methionine = N(1)-methylguanosine(37) in tRNA + S-adenosyl-L-homocysteine + H(+)
- MnmA, tRNA U34 2-thiouridine synthase MnmA/TrmU, contains the PP-loop ATPase domain (COG0482; EC 2.8.1.13): DESAL_RS07915 (WP_015851459.1, 360 aa), DESAL_RS15845 (WP_015852987.1, 349 aa)
  S-sulfanyl-L-cysteinyl-[protein] + uridine(34) in tRNA + AH2 + ATP = 2-thiouridine(34) in tRNA + L-cysteinyl-[protein] + A + AMP + diphosphate + H(+)
- MnmE, tRNA U34 5-carboxymethylaminomethyl modifying GTPase MnmE/TrmE (COG0486): DESAL_RS05370 (WP_041722140.1, 461 aa)
- MnmG, tRNA U34 5-carboxymethylaminomethyl modifying enzyme MnmG/GidA (COG0445): DESAL_RS08005 (WP_015851477.1, 627 aa)
- PcnB, tRNA nucleotidyltransferase/poly(A) polymerase (COG0617; EC 2.7.7.72): DESAL_RS00075 (WP_012765613.1, 441 aa), DESAL_RS09805 (WP_015851830.1, 891 aa), DESAL_RS10245 (WP_015851918.1, 387 aa)
  a tRNA precursor + 2 CTP + ATP = a tRNA with a 3' CCA end + 3 diphosphate
- QueA, S-adenosylmethionine:tRNA-ribosyltransferase-isomerase (queuine synthetase) (COG0809; EC 2.4.99.17): DESAL_RS19480 (WP_041722019.1, 361 aa)
  7-aminomethyl-7-carbaguanosine(34) in tRNA + S-adenosyl-L-methionine = epoxyqueuosine(34) in tRNA + adenine + L-methionine + 2 H(+)
- QueD, 6-pyruvoyl-tetrahydropterin synthase (COG0720; EC 4.1.2.50): DESAL_RS17070 (WP_015853212.1, 128 aa)
  7,8-dihydroneopterin 3'-triphosphate + H2O = 6-carboxy-5,6,7,8-tetrahydropterin + triphosphate + acetaldehyde + 2 H(+)
- QueFC, NADPH-dependent 7-cyano-7-deazaguanine reductase QueF, C-terminal domain (COG0780; EC 1.7.1.13): DESAL_RS16790 (WP_015853163.1, 167 aa)
  7-aminomethyl-7-carbaguanine + 2 NADP(+) = 7-cyano-7-carbaguanine + 2 NADPH + 3 H(+)
- QueG, Epoxyqueuosine reductase QueG (queuosine biosynthesis) (COG1600; EC 1.17.99.6): DESAL_RS10270 (WP_015851923.1, 245 aa)
  epoxyqueuosine(34) in tRNA + AH2 = queuosine(34) in tRNA + A + H2O
- Gcd14, tRNA A58 N-methylase Trm61 (COG2519; EC 2.1.1.220): DESAL_RS00830 (WP_012765755.1, 308 aa)
  adenosine(58) in tRNA + S-adenosyl-L-methionine = N(1)-methyladenosine(58) in tRNA + S-adenosyl-L-homocysteine + H(+)
- SpoU, tRNA G18 (ribose-2'-O)-methylase SpoU (COG0566; EC 2.1.1.34): DESAL_RS14170 (WP_015852665.1, 196 aa), DESAL_RS19440 (WP_015853680.1, 251 aa)
  guanosine(18) in tRNA + S-adenosyl-L-methionine = 2'-O-methylguanosine(18) in tRNA + S-adenosyl-L-homocysteine + H(+)
- TadA, tRNA(Arg) A34 adenosine deaminase TadA (COG0590; EC 3.5.4.33): DESAL_RS11395 (WP_015852135.1, 169 aa), DESAL_RS16115 (WP_015853036.1, 145 aa)
  adenosine(34) in tRNA + H2O + H(+) = inosine(34) in tRNA + NH4(+)
- RluF, tRNA(Tyr)-35 pseudouridylate synthase RluF (COG1187): DESAL_RS09515 (WP_015851776.1, 251 aa)
- Tgt, Queuine/archaeosine tRNA-ribosyltransferase (COG0343; EC 2.4.2.29): DESAL_RS12600 (WP_015852377.1, 378 aa)
  7-aminomethyl-7-carbaguanine + guanosine(34) in tRNA = 7-aminomethyl-7-carbaguanosine(34) in tRNA + guanine
- TiaS, tRNA(Ile2) C34 agmatinyltransferase TiaS (COG1571; EC 6.3.4.22): DESAL_RS04545 (WP_015850787.1, 258 aa)
  cytidine(34) in tRNA(Ile2) + agmatine + ATP + H2O = 2-agmatinylcytidine(34) in tRNA(Ile2) + AMP + 2 phosphate + 2 H(+)
- TilS, tRNA(Ile)-lysidine synthase TilS/MesJ or tRNA-C32 2-thiocytidine synthase TtcA (COG0037; EC 6.3.4.19;EC 2.8.1.-): DESAL_RS05545 (WP_015850987.1, 310 aa), DESAL_RS09895 (WP_015851848.1, 340 aa), DESAL_RS13055 (WP_015852461.1, 249 aa)
  cytidine(34) in tRNA(Ile2) + L-lysine + ATP = lysidine(34) in tRNA(Ile2) + AMP + diphosphate + H(+)
- Trm4, tRNA-C34 or C48 C5-methylase Trm4/Trm9 (COG0144; EC:2.1.1.229;EC 2.1.1.-): DESAL_RS00770 (WP_012765744.1, 427 aa), DESAL_RS16515 (WP_015853116.1, 418 aa)
  5-(carboxymethyl)uridine(34) in tRNA + S-adenosyl-L-methionine = 5-(2-methoxy-2-oxoethyl)uridine(34) in tRNA + S-adenosyl-L-homocysteine
- Trm7, tRNA-C32/G34 (ribose-2'-O)-methylase Trm7 (COG0293; EC 2.1.1.205): DESAL_RS14620 (WP_015852755.1, 199 aa)
  cytidine(32)/guanosine(34) in tRNA + 2 S-adenosyl-L-methionine = 2'-O-methylcytidine(32)/2'-O-methylguanosine(34) in tRNA + 2 S-adenosyl-L-homocysteine + 2 H(+)
- TrmA, tRNA/tmRNA/rRNA uracil-C5-methylase, TrmA/RlmC/RlmD family (COG2265; EC 2.1.1.35;EC 2.1.1.189;EC 2.1.1.190): DESAL_RS03535 (WP_015850590.1, 465 aa)
  uridine(54) in tRNA + S-adenosyl-L-methionine = 5-methyluridine(54) in tRNA + S-adenosyl-L-homocysteine + H(+); uridine(747) in 23S rRNA + S-adenosyl-L-methionine = 5-methyluridine(747) in 23S rRNA + S-adenosyl-L-homocysteine + H(+); uridine(1939) in 23S rRNA + S-adenosyl-L-methionine = 5-methyluridine(1939) in 23S rRNA + S-adenosyl-L-homocysteine + H(+)
- TrmFO, Folate-dependent tRNA-U54 methylase TrmFO/GidA (COG1206; EC 2.1.1.74): DESAL_RS11630 (WP_015852181.1, 440 aa)
  (1) uridine(54) in tRNA + (6R)-5,10-methylene-5,6,7,8-tetrahydrofolate + NADH + H(+) = 5-methyluridine(54) in tRNA + (6S)-5,6,7,8-tetrahydrofolate + NAD(+). (2) uridine(54) in tRNA + (6R)-5,10-methylene-5,6,7,8-tetrahydrofolate + NADPH + H(+) = 5-methyluridine(54) in tRNA + (6S)-5,6,7,8-tetrahydrofolate + NADP(+)
- TrmJ, tRNA-C32,U32 (ribose-2'-O)-methylase TrmJ or a related methyltransferase (COG0565; EC 2.1.1.200): DESAL_RS01380 (WP_012765864.1, 246 aa)
  (1) cytidine(32) in tRNA + S-adenosyl-L-methionine = 2'-O-methylcytidine(32) in tRNA + S-adenosyl-L-homocysteine + H(+). (2) uridine(32) in tRNA + S-adenosyl-L-methionine = 2'-O-methyluridine(32) in tRNA + S-adenosyl-L-homocysteine + H(+)
- CmoM, tRNA-U34 5-carboxymethoxyuridine methylase CmoM (COG2227; EC:2.1.1.-): DESAL_RS00200 (WP_012765638.1, 262 aa), DESAL_RS02795 (WP_015850443.1, 203 aa), DESAL_RS02895 (WP_015850462.1, 304 aa), DESAL_RS03050 (WP_015850494.1, 290 aa), DESAL_RS04175 (WP_015850718.1, 343 aa), DESAL_RS05395 (WP_015850956.1, 232 aa), DESAL_RS09650 (WP_015851802.1, 278 aa), DESAL_RS17745 (WP_015853343.1, 255 aa), DESAL_RS18375 (WP_015853469.1, 241 aa), DESAL_RS18880 (WP_041722018.1, 292 aa), DESAL_RS19615 (WP_015850756.1, 292 aa)
- TapT, tRNA-U47 aminocarboxypropyltransferase TapT (COG1187; EC:2.5.1.25): DESAL_RS09515 (WP_015851776.1, 251 aa)
  a uridine in tRNA + S-adenosyl-L-methionine = a 3-[(3S)-3-amino-3-carboxypropyl]uridine in tRNA + S-methyl-5'-thioadenosine + H(+)
- TrmL, tRNA(Leu) C34 or U34 (ribose-2'-O)-methylase TrmL, contains SPOUT domain (COG0219; EC 2.1.1.207): DESAL_RS08245 (WP_015851524.1, 161 aa)
  (1) cytidine(34) in tRNA + S-adenosyl-L-methionine = 2'-O-methylcytidine(34) in tRNA + S-adenosyl-L-homocysteine + H(+). (2) 5-carboxymethylaminomethyluridine(34) in tRNA(Leu) + S-adenosyl-L-methionine = 5-carboxymethylaminomethyl-2'-O-methyluridine(34) in tRNA(Leu) + S-adenosyl-L-homocysteine + H(+)
- TrmN6, tRNA1(Val) A37 N6-methylase TrmN6 (COG4123; EC 2.1.1.223): DESAL_RS00235 (WP_012765643.1, 241 aa)
  adenosine(37) in tRNA1(Val) + S-adenosyl-L-methionine = N(6)-methyladenosine(37) in tRNA1(Val) + S-adenosyl-L-homocysteine + H(+)
- TrmO, tRNA (Thr-GGU) A37 N6-methylase (COG1720; EC 2.1.1.-): DESAL_RS09625 (WP_015851798.1, 165 aa), DESAL_RS12040 (WP_015852265.1, 132 aa)
- Trm14, tRNA-G6 N2-methylase Trm14 (COG0116; EC 2.1.1.256): DESAL_RS08905 (WP_015851657.1, 388 aa)
  guanosine(6) in tRNA + S-adenosyl-L-methionine = N(2)-methylguanosine(6) in tRNA + S-adenosyl-L-homocysteine + H(+)
- TruA, tRNA-U38,U39,U40 pseudouridine synthase TruA (COG0101; EC 5.4.99.12): DESAL_RS01255 (WP_012765839.1, 271 aa)
  uridine(38/39/40) in tRNA = pseudouridine(38/39/40) in tRNA
- TruB, tRNA-U55 pseudouridine synthase TruB (COG0130; EC 5.4.99.25): DESAL_RS05025 (WP_015850882.1, 310 aa)
  uridine(55) in tRNA = pseudouridine(55) in tRNA
- Tyw1, Wyosine [tRNA(Phe)-imidazoG37] synthetase (COG0731; EC 4.1.3.44): DESAL_RS00835 (WP_012765756.1, 328 aa)
  N(1)-methylguanosine(37) in tRNA(Phe) + pyruvate + S-adenosyl-L-methionine = 4-demethylwyosine(37) in tRNA(Phe) + 5'-deoxyadenosine + L-methionine + CO2 + H2O
Not found in this genome: MiaE (COG4445), Bud32 (COG3642), Pcc1 (COG2892), Trm11 (COG1041), TrmB (COG0220), MnmC (COG4121), QueC (COG0603), QueE (COG0602), CCA1 (COG1746), Cgi121 (COG1617), Pus10 (COG1258), SEN2 (COG1676), SelU (COG2603), Tan1 (COG1818), Thg1 (COG4021), TmcA (COG1444), TmcAL (COG1323), Trl1 (COG5324), Trm5 (COG2520), Dcm (COG0270), CmoB (COG0500), TrmK (COG2384), TrmR (COG4122), TrmY (COG1901), Trm1 (COG1867), Trm10 (COG2419), TruD (COG0585), Tyw3 (COG1590),  (COG2117)

Pathway or system: tRNA modification.
